EMBL GEMs Pelagibaca abyssi JLT2014: Transport, Outer Membrane Porin
Organism: Pelagibaca abyssi JLT2014
76 reactions and 5 genes.
The model file names no subsystems; reactions are grouped by the subsystem or pathway that their identifiers have in BiGG, VMH, KEGG or MetaCyc, so a group may be only a fragment of its pathway.

- 2',3'-Cyclic AMP [extracellular space] ⇌ 2',3'-Cyclic AMP [periplasm]. 23cAMP transport via diffusion (extracellular to periplasm), no gene assigned.
- 2',3'-Cyclic CMP [extracellular space] ⇌ 2',3'-Cyclic CMP [periplasm]. 23cCMP transport via diffusion (extracellular to periplasm), no gene assigned.
- 2',3'-Cyclic GMP [extracellular space] ⇌ 2',3'-Cyclic GMP [periplasm]. 23cGMP transport via diffusion (extracellular to periplasm), no gene assigned.
- 2',3'-Cyclic UMP [extracellular space] ⇌ 2',3'-Cyclic UMP [periplasm]. 23cUMP transport via diffusion (extracellular to periplasm), no gene assigned.
- 3 Hydroxyphenylacetic acid [extracellular space] ⇌ 3 Hydroxyphenylacetic acid [periplasm]. 3 hydroxyphenylacetic acid transport via diffusion extracellular to periplasm, encoded by WP_076698733.1.
- L-alanine-D-glutamate-meso-2,6-diaminoheptanedioate [extracellular space] ⇌ L-alanine-D-glutamate-meso-2,6-diaminoheptanedioate [periplasm]. LalaDgluMdap (tripeptide) transport via diffusion (extracellular to periplasm), no gene assigned.
- L-alanine-D-glutamate-meso-2,6-diaminoheptanedioate-D-alanine [extracellular space] ⇌ L-alanine-D-glutamate-meso-2,6-diaminoheptanedioate-D-alanine [periplasm]. LalaDgluMdapDala (pentapeptide) transport via diffusion (extracellular to periplasm), no gene assigned.
- Acetate [extracellular space] ⇌ Acetate [periplasm]. Acetate transport via diffusion (extracellular to periplasm), encoded by WP_076696189.1.
- Agmatine [extracellular space] ⇌ Agmatine [periplasm]. Agmatine transport via diffusion (extracellular to periplasm), no gene assigned.
- N-Acetyl-D-glucosamine(anhydrous)N-Acetylmuramic acid [extracellular space] ⇌ N-Acetyl-D-glucosamine(anhydrous)N-Acetylmuramic acid [periplasm]. GlcNAc-anhMurNAc transport via diffusion (extracellular to periplasm), no gene assigned.
- Arsenite [extracellular space] ⇌ Arsenite [periplasm]. Arsenite transport via diffusion (extracellular to periplasm), no gene assigned.
- L-Aspartate [extracellular space] ⇌ L-Aspartate [periplasm]. L-aspartate transport via diffusion (extracellular to periplasm), no gene assigned.
- Butanesulfonate [extracellular space] ⇌ Butanesulfonate [periplasm]. Butanesulfonate transport via diffusion (extracellular to periplasm), encoded by WP_076696189.1.
- Butyrate (n-C4:0) [extracellular space] ⇌ Butyrate (n-C4:0) [periplasm]. Butyrate transport via diffusion (extracellular to periplasm), encoded by WP_076696189.1.
- Calcium [extracellular space] ⇌ Calcium [periplasm]. Calcium (Ca+2) transport via diffusion (extracellular to periplasm) (EC 3.6.3.8), encoded by WP_076696189.1.
- Cadmium [extracellular space] ⇌ Cadmium [periplasm]. Cadmium (Cd+2) transport via diffusion (extracellular to periplasm), encoded by WP_076696189.1.
- Chloride [extracellular space] ⇌ Chloride [periplasm]. Chloride (Cl-1) transport via diffusion (extracellular to periplasm), encoded by WP_076696189.1.
- CO2 [extracellular space] ⇌ CO2 [periplasm]. CO2 transport via diffusion (extracellular to periplasm), encoded by WP_076696189.1.
- Co2+ [extracellular space] ⇌ Co2+ [periplasm]. Cobalt (Co+2) transport via diffusion (extracellular to periplasm), encoded by WP_076696189.1.
- Cu2+ [extracellular space] ⇌ Cu2+ [periplasm]. Copper (Cu+2) transport via diffusion (extracellular to periplasm), encoded by WP_076696189.1.
- Cu+ [extracellular space] ⇌ Cu+ [periplasm]. Copper (Cu+1) transport via diffusion (extracellular to periplasm), encoded by WP_076696189.1.
- D-Alanine [extracellular space] ⇌ D-Alanine [periplasm]. D-Alanine transport via diffusion (extracellular to periplasm), no gene assigned.
- D Arabinose [extracellular space] ⇌ D Arabinose [periplasm]. D-arabinose transport via diffusion (extracellular to periplasm), encoded by WP_076698733.1.
- Decanoate (n-C10:0) [extracellular space] ⇌ Decanoate (n-C10:0) [periplasm]. Decanoate transport via diffusion (extracellular to periplasm), no gene assigned.
- Ethanesulfonate [extracellular space] ⇌ Ethanesulfonate [periplasm]. Ethanesulfonate transport via diffusion (extracellular to periplasm), encoded by WP_076696189.1.
- Ethanol [extracellular space] ⇌ Ethanol [periplasm]. Ethanol transport via diffusion (extracellular to periplasm), encoded by WP_076696189.1.
- Fe2+ [extracellular space] ⇌ Fe2+ [periplasm]. Iron (II) transport via diffusion (extracellular to periplasm), encoded by WP_076696189.1.
- Fe3+ [extracellular space] ⇌ Fe3+ [periplasm]. Iron (III) transport via diffusion (extracellular to periplasm), encoded by WP_076696189.1.
- Formamide [extracellular space] ⇌ Formamide [periplasm]. Formamide transport via diffusion extracellular to periplasm, no gene assigned.
- Sn-Glycero-3-phosphocholine [extracellular space] ⇌ Sn-Glycero-3-phosphocholine [periplasm]. Glycero-3-phosphocholine transport via diffusion (extracellular to periplasm), no gene assigned.
- D-Galacturonate [extracellular space] ⇌ D-Galacturonate [periplasm]. D-galacturonate transport via diffusion (extracellular to periplasm), encoded by WP_076696189.1.
- D-Glucose [extracellular space] ⇌ D-Glucose [periplasm]. Glucose transport via diffusion (extracellular to periplasm), no gene assigned.
- D-Glucuronate [extracellular space] ⇌ D-Glucuronate [periplasm]. D-glucuronat transport via diffusion (extracellular to periplasm), encoded by WP_076696189.1.
- Glycine betaine [extracellular space] ⇌ Glycine betaine [periplasm]. Glycine betaine transport via diffusion (extracellular to periplasm), no gene assigned.
- Glycerol 2-phosphate [extracellular space] ⇌ Glycerol 2-phosphate [periplasm]. Glycerol-2-phosphate transport via diffusion (extracellular to periplasm), no gene assigned.
- Glycerol [extracellular space] ⇌ Glycerol [periplasm]. Glycerol transport via diffusion (extracellular to periplasm), encoded by WP_076696189.1.
- Glycine [extracellular space] ⇌ Glycine [periplasm]. Glycine transport via diffusion (extracellular to periplasm), no gene assigned.
- H2O [extracellular space] ⇌ H2O [periplasm]. H2O transport via diffusion (extracellular to periplasm), encoded by WP_076696189.1 or WP_076697539.1 or WP_076699480.1 or WP_083716785.1 (can also be spontaneous).
- H2 [extracellular space] ⇌ H2 [periplasm]. Hydrogen transport via diffusion (extracellular to periplasm), encoded by WP_076696189.1.
- L-Histidine [extracellular space] ⇌ L-Histidine [periplasm]. L-histidine transport via diffusion (extracellular to periplasm), no gene assigned.
- H+ [extracellular space] ⇌ H+ [periplasm]. Proton transport via diffusion (extracellular to periplasm), encoded by WP_076696189.1.
- Hypoxanthine [extracellular space] ⇌ Hypoxanthine [periplasm]. Hypoxanthine transport via diffusion (extracellular to periplasm), encoded by WP_076696189.1.
- L-Isoleucine [extracellular space] ⇌ L-Isoleucine [periplasm]. L-isoleucine transport via diffusion (extracellular to periplasm), encoded by WP_076696189.1.
- Isethionic acid [extracellular space] ⇌ Isethionic acid [periplasm]. Isethionate transport via diffusion (extracellular to periplasm), encoded by WP_076696189.1.
- Potassium [extracellular space] ⇌ Potassium [periplasm]. Potassium transport via diffusion (extracellular to periplasm), encoded by WP_076696189.1.
- L-Leucine [extracellular space] ⇌ L-Leucine [periplasm]. L-leucine transport via diffusion (extracellular to periplasm), encoded by WP_076696189.1.
- L-Lysine [extracellular space] ⇌ L-Lysine [periplasm]. L-lysine transport via diffusion (extracellular to periplasm), encoded by WP_076696189.1.
- Methanol [extracellular space] ⇌ Methanol [periplasm]. Methanol transport via diffusion (extracellular to periplasm), encoded by WP_076696189.1.
- L-Methionine [extracellular space] ⇌ L-Methionine [periplasm]. L-methionine transport via diffusion (extracellular to periplasm), no gene assigned.
- Magnesium [extracellular space] ⇌ Magnesium [periplasm]. Magnesium (Mg+2) transport via diffusion (extracellular to periplasm), encoded by WP_076696189.1.
- Mn2+ [extracellular space] ⇌ Mn2+ [periplasm]. Manganese (Mn+2) transport via diffusion (extracellular to periplasm), encoded by WP_076696189.1.
- Molybdate [extracellular space] ⇌ Molybdate [periplasm]. Molybdate transport via diffusion (extracellular to periplasm), encoded by WP_076696189.1.
- Methanesulfonate [extracellular space] ⇌ Methanesulfonate [periplasm]. Methanesulfonate transport via diffusion (extracellular to periplasm), encoded by WP_076696189.1.
- Sodium [extracellular space] ⇌ Sodium [periplasm]. Sodium transport via diffusion (extracellular to periplasm), encoded by WP_076696189.1.
- Ammonium [extracellular space] ⇌ Ammonium [periplasm]. Ammonia transport via diffusion (extracellular to periplasm), encoded by WP_076696189.1 (can also be spontaneous).
- Nickel [extracellular space] ⇌ Nickel [periplasm]. Nickel transport via diffusion (extracellular to periplasm), encoded by WP_076696189.1.
- Nitrite [extracellular space] ⇌ Nitrite [periplasm]. Nitrite transport via diffusion (extracellular to periplasm), encoded by WP_076696189.1.
- Nitrate [extracellular space] ⇌ Nitrate [periplasm]. Nitrate transport via diffusion (extracellular to periplasm), encoded by WP_076696189.1.
- Octanoate (n-C8:0) [extracellular space] ⇌ Octanoate (n-C8:0) [periplasm]. Octanoate transport via diffusion (extracellular to periplasm), no gene assigned.
- Phosphate [extracellular space] ⇌ Phosphate [periplasm]. Phosphate transport via diffusion (extracellular to periplasm), encoded by WP_076696189.1.
- Propanal [extracellular space] ⇌ Propanal [periplasm]. Propanal transport via diffusion (extracellular to periplasm), no gene assigned.
- Propionate (n-C3:0) [extracellular space] ⇌ Propionate (n-C3:0) [periplasm]. Propionate transport via diffusion, encoded by WP_076696189.1.
- L-Prolinylglycine [extracellular space] ⇌ L-Prolinylglycine [periplasm]. L-Prolinylglycine transport via diffusion (extracellular to periplasm), no gene assigned.
- L-Proline [extracellular space] ⇌ L-Proline [periplasm]. L-proline transport via diffusion (extracellular to periplasm), no gene assigned.
- Pyridoxamine [extracellular space] ⇌ Pyridoxamine [periplasm]. Pyridoxamine transport via diffusion (extracellular), no gene assigned.
- Pyruvate [extracellular space] ⇌ Pyruvate [periplasm]. Pyruvate transport via diffusion (extracellular to periplasm), encoded by WP_076696189.1.
- D-Ribose [extracellular space] ⇌ D-Ribose [periplasm]. Ribose transport via diffusion (extracellular to periplasm), no gene assigned.
- L-Serine [extracellular space] ⇌ L-Serine [periplasm]. L-serine transport via diffusion (extracellular to periplasm), no gene assigned.
- Sulfate [extracellular space] ⇌ Sulfate [periplasm]. Sulfate transport via diffusion (extracellular to periplasm), encoded by WP_076696189.1.
- Sucrose [extracellular space] ⇌ Sucrose [periplasm]. Sucrose transport transport via diffusion (extracellular to periplasm), no gene assigned.
- Sulfoacetate [extracellular space] ⇌ Sulfoacetate [periplasm]. Sulfoaceate transport via diffusion (extracellular to periplasm), encoded by WP_076696189.1.
- Taurine [extracellular space] ⇌ Taurine [periplasm]. Taurine transport via diffusion (extracellular to periplasm), encoded by WP_076696189.1.
- Thiosulfate [extracellular space] ⇌ Thiosulfate [periplasm]. Thiosulfate transport via diffusion (extracellular to periplasm), encoded by WP_076696189.1.
- Urea [extracellular space] ⇌ Urea [periplasm]. Urea transport via diffusion (extracellular to periplasm), no gene assigned.
- L-Valine [extracellular space] ⇌ L-Valine [periplasm]. L-valine transport via diffusion (extracellular to periplasm), encoded by WP_076696189.1.
- Zinc [extracellular space] ⇌ Zinc [periplasm]. Zinc (Zn+2) transport via diffusion (extracellular to periplasm), encoded by WP_076696189.1.